# Biosynthesis of various plant secondary metabolites - Bifidobacterium pullorum subsp. gallinarum
KEGG pathway bgx00999
Organism: Bifidobacterium pullorum subsp. gallinarum (Prokaryotes > Bacteria > Actinomycetota > Bifidobacterium)
Genes are placed on KEGG's reference pathway by orthology. The organism may not use every step.
Class: Metabolism > Biosynthesis of other secondary metabolites

Reactions
* L-Methionine => S-Adenosyl-L-methionine. Orthophosphate + Diphosphate + S-Adenosyl-L-methionine <=> ATP + L-Methionine + H2O (R00177, EC 2.5.1.6). Catalysed by S-adenosylmethionine synthetase: ESN35_07645.
* cis-beta-D-Glucosyl-2-hydroxycinnamate => cis-2-Hydroxycinnamate. cis-beta-D-Glucosyl-2-hydroxycinnamate + H2O <=> cis-2-Hydroxycinnamate + D-Glucose (R04998, EC 3.2.1.21). Catalysed by beta-glucosidase: ESN35_00410, ESN35_00420, ESN35_02555, ESN35_02610, ESN35_03480, ESN35_03750, ESN35_10280; beta-glucosidase: ESN35_00490.
